Type II secretion/Type IV pili in Miniimonas S16

Genome GCF_003074035.1 (Actinomycetota); 1 of 27 orthologous groups present.

- GspO, Type II secretion system/type IV prepilin peptidase GspO/PulO/PilD (COG1989): DCS86_RS01040 (WP_159096324.1, 232 aa)
Not found in this genome: EpsS (COG6003), FimT (COG4970), GspC (COG3031), GspD (COG1450), GspE (COG2804), GspF (COG1459), GspL (COG4972), GspM (COG3166), GspN (COG6001), GspO (COG2165), GspS (COG6002), ComE (COG4796), PulJ (COG4795), PilO (COG3167), FimV (COG3170), PilA (COG4969), PilE (COG4968), PilF (COG3063), PilJ (COG6004), PilT (COG2805), PilV (COG4967), PilW (COG4966), PilX (COG4726), PilY1 (COG3419), PilX2 (COG6006), PilY2 (COG6005)
